Organism: Pseudomonas xionganensis. Proteins placed by automatic annotation (unreviewed entries).

Member: glycine hydroxymethyltransferase (EC 2.1.2.1). Genes: glyA (GJV18_06615, A0A6I4KRJ9), glyA (GJV18_16360, A0A6I4KXT8)
  (6R)-5,10-methylene-5,6,7,8-tetrahydrofolate + glycine + H2O = (6S)-5,6,7,8-tetrahydrofolate + L-serine [RHEA:15481]
Member: methylenetetrahydrofolate reductase (NADH) (EC 1.5.1.54); methylenetetrahydrofolate reductase [NAD(P)H] (EC 1.5.1.20). Genes: metF (GJV18_03825, A0A6I4KP64)
  (6S)-5-methyl-5,6,7,8-tetrahydrofolate + NAD(+) = (6R)-5,10-methylene-5,6,7,8-tetrahydrofolate + NADH + H(+) [RHEA:19821]
Member: methylenetetrahydrofolate dehydrogenase (NADP(+)) (EC 1.5.1.5); methenyltetrahydrofolate cyclohydrolase (EC 3.5.4.9). Genes: folD (GJV18_17500, A0A6I4KWR1)
  (6R)-5,10-methylene-5,6,7,8-tetrahydrofolate + NADP(+) = (6R)-5,10-methenyltetrahydrofolate + NADPH [RHEA:22812]
  (6R)-5,10-methenyltetrahydrofolate + H2O = (6R)-10-formyltetrahydrofolate + H(+) [RHEA:23700]

Pathway: tetrahydrofolate interconversion (one-carbon metabolism) in Pseudomonas xionganensis.
